XMP biosynthesis via salvage pathway in Nitrincola tibetensis

Class: Purine metabolism. Proteins placed by automatic annotation (unreviewed entries).

Sub-pathway: XMP from xanthine
Step 1 of 1: xanthine phosphoribosyltransferase (EC 2.4.2.22); hypoxanthine phosphoribosyltransferase (EC 2.4.2.8). Genes: gpt (DN062_05155, A0A364NPC1)
  XMP + diphosphate = xanthine + 5-phospho-alpha-D-ribose 1-diphosphate [RHEA:10800]
  IMP + diphosphate = hypoxanthine + 5-phospho-alpha-D-ribose 1-diphosphate [RHEA:17973]
  GMP + diphosphate = guanine + 5-phospho-alpha-D-ribose 1-diphosphate [RHEA:25424]
